Propanoate degradation in Mycolicibacterium tokaiense

Class: Organic acid metabolism. Proteins placed by automatic annotation (unreviewed entries).

Member: aconitate hydratase (EC 4.2.1.3); 2-methylisocitrate dehydratase (EC 4.2.1.99). Genes: acnA (NCTC10821_00288, A0A378TA96)
  citrate = D-threo-isocitrate [RHEA:10336]
  (2S,3R)-3-hydroxybutane-1,2,3-tricarboxylate = 2-methyl-cis-aconitate + H2O [RHEA:17941]
Member: 2-methylisocitrate dehydratase (EC 4.2.1.99). Genes: leuC (NCTC10821_00802, A0A378TA25)
  (2S,3R)-3-hydroxybutane-1,2,3-tricarboxylate = 2-methyl-cis-aconitate + H2O [RHEA:17941]
